A KEGG organism pathway
Organism: Salinibacterium sp. dk2585 (Prokaryotes > Bacteria > Actinomycetota > Salinibacterium)
Genes are placed on KEGG's reference pathway by orthology. The organism may not use every step.

[Reactions]
  (1R,10aS)-1,4,10,10a-Tetrahydrophenazine-1-carboxylate => (10aS)-10,10a-Dihydrophenazine-1-carboxylate. (1R,10aS)-1,4,10,10a-Tetrahydrophenazine-1-carboxylate + Oxygen <=> (10aS)-10,10a-Dihydrophenazine-1-carboxylate + Hydrogen peroxide (R11491, EC 1.10.3.16). Catalysed by dihydrophenazinedicarboxylate synthase: pdxH (FVA74_10700).
  Chorismate => Anthranilate. Chorismate + L-Glutamine <=> Anthranilate + Pyruvate + L-Glutamate (R00986, EC 4.1.3.27). Catalysed by anthranilate synthase component I: FVA74_06440.
  (1R,6R)-1,4,5,5a,6,9-Hexahydrophenazine-1,6-dicarboxylate => (1R,10aS)-1,4,10,10a-Tetrahydrophenazine-1,6-dicarboxylate. (1R,6R)-1,4,5,5a,6,9-Hexahydrophenazine-1,6-dicarboxylate + Oxygen <=> (1R,10aS)-1,4,10,10a-Tetrahydrophenazine-1,6-dicarboxylate + Hydrogen peroxide (R11489, EC 1.10.3.16). Catalysed by dihydrophenazinedicarboxylate synthase: pdxH.
  (1R,10aS)-1,4,10,10a-Tetrahydrophenazine-1,6-dicarboxylate => (5aS)-5,5a-Dihydrophenazine-1,6-dicarboxylate. (1R,10aS)-1,4,10,10a-Tetrahydrophenazine-1,6-dicarboxylate + Oxygen <=> (5aS)-5,5a-Dihydrophenazine-1,6-dicarboxylate + Hydrogen peroxide (R11490, EC 1.10.3.16). Catalysed by dihydrophenazinedicarboxylate synthase: pdxH.
  (1R)-1,4,5,10-Tetrahydrophenazine-1-carboxylate => 5,10-Dihydrophenazine-1-carboxylate. (1R)-1,4,5,10-Tetrahydrophenazine-1-carboxylate + Oxygen <=> 5,10-Dihydrophenazine-1-carboxylate + Hydrogen peroxide (R11492, EC 1.10.3.16). Catalysed by dihydrophenazinedicarboxylate synthase: pdxH.

Name of this pathway: Phenazine biosynthesis - Salinibacterium sp. dk2585
KEGG pathway sald00405
Class: Metabolism > Biosynthesis of other secondary metabolites
